Pyridoxal 5'-phosphate salvage in Coffea canephora

Class: Cofactor metabolism. Proteins placed by automatic annotation (unreviewed entries).

Sub-pathway: pyridoxal 5'-phosphate from pyridoxamine 5'-phosphate
Step 1 of 1: NAD(P)H-hydrate epimerase (EC 5.1.99.6). Genes: GSCOC_T00018614001 (A0A068U7S2)
  (6R)-NADPHX = (6S)-NADPHX [RHEA:32227]
  (6R)-NADHX = (6S)-NADHX [RHEA:32215]

Not placed at a step:
Other members. Genes: GSCOC_T00027691001 (A0A068UK46), GSCOC_T00018261001 (A0A068V6J5)
